beta-Alanine metabolism - Sporomusa ovata
KEGG pathway sova00410
Organism: Sporomusa ovata (Prokaryotes > Bacteria > other Bacillota > Sporomusa)
Derived from the reference map by orthology, which does not show that the pathway is active here.
Only part of this genome's gene assignments is listed here.
Class: Metabolism > Metabolism of other amino acids

## Reactions
* beta-Alanine <=> 3-Oxopropanoate. beta-Alanine + 2-Oxoglutarate <=> 3-Oxopropanoate + L-Glutamate (R00908, EC 2.6.1.19). Catalysed by 4-aminobutyrate aminotransferase: argD_2 (SOV_23910).
* beta-Alanine => Pantothenate. ATP + (R)-Pantoate + beta-Alanine <=> AMP + Diphosphate + Pantothenate (R02473, EC 6.3.2.1). Catalysed by pantoate--beta-alanine ligase: panC (SOV_47520).
* L-Aspartate => beta-Alanine. L-Aspartate <=> beta-Alanine + CO2 (R00489, EC 4.1.1.11). Catalysed by aspartate 1-decarboxylase: panD (SOV_47510).
* 3-Ureidopropionate <=> beta-Alanine. 3-Ureidopropionate + H2O <=> beta-Alanine + CO2 + Ammonia (R00905, EC 3.5.1.6). Catalysed by beta-ureidopropionase / N-carbamoyl-L-amino-acid hydrolase: SOV_20620.
